DTMP biosynthesis via salvage pathway in Aurantimonas aggregata

Class: Pyrimidine metabolism. Proteins placed by automatic annotation (unreviewed entries).

Sub-pathway: dTMP from thymine
Step 1 of 2: thymidine phosphorylase (EC 2.4.2.4); pyrimidine-nucleoside phosphorylase (EC 2.4.2.2). Genes: deoA (GTW51_06040, A0A6L9MF88)
  thymidine + phosphate = 2-deoxy-alpha-D-ribose 1-phosphate + thymine [RHEA:16037]
